Folate biosynthesis - Dehalobacter restrictus
KEGG pathway drs00790
Organism: Dehalobacter restrictus (Prokaryotes > Bacteria > Clostridia > Dehalobacter)
Derived from the reference map by orthology, which does not show that the pathway is active here.
Class: Metabolism > Metabolism of cofactors and vitamins

PreQ1 biosynthesis, GTP => 7-Aminomethyl-7-deazaguanine (module M00988, complete in this genome):
(1) GTP => Formamidopyrimidine nucleoside triphosphate. GTP + H2O <=> Formamidopyrimidine nucleoside triphosphate (R00428, EC 3.5.4.16). Catalysed by GTP cyclohydrolase IA: DEHRE_08455.
(2) Formamidopyrimidine nucleoside triphosphate => 2,5-Diaminopyrimidine nucleoside triphosphate. Formamidopyrimidine nucleoside triphosphate + H2O <=> 2,5-Diaminopyrimidine nucleoside triphosphate + Formate (R05046, EC 3.5.4.16). Catalysed by GTP cyclohydrolase IA: DEHRE_08455.
(3) 2,5-Diaminopyrimidine nucleoside triphosphate <=> 2,5-Diamino-6-(5'-triphosphoryl-3',4'-trihydroxy-2'-oxopentyl)-amino-4-oxopyrimidine (R05048, EC 3.5.4.16). Catalysed by GTP cyclohydrolase IA: DEHRE_08455.
(4) 2,5-Diamino-6-(5'-triphosphoryl-3',4'-trihydroxy-2'-oxopentyl)-amino-4-oxopyrimidine => 7,8-Dihydroneopterin 3'-triphosphate. 7,8-Dihydroneopterin 3'-triphosphate + H2O <=> 2,5-Diamino-6-(5'-triphosphoryl-3',4'-trihydroxy-2'-oxopentyl)-amino-4-oxopyrimidine (R04639, EC 3.5.4.16). Catalysed by GTP cyclohydrolase IA: DEHRE_08455.
(5) 7,8-Dihydroneopterin 3'-triphosphate => 6-Carboxy-5,6,7,8-tetrahydropterin. 7,8-Dihydroneopterin 3'-triphosphate + H2O <=> 6-Carboxy-5,6,7,8-tetrahydropterin + Acetaldehyde + Triphosphate (R09959, EC 4.1.2.50). Catalysed by 6-pyruvoyltetrahydropterin/6-carboxytetrahydropterin synthase: DEHRE_13755.
(6) 6-Carboxy-5,6,7,8-tetrahydropterin => 7-Carboxy-7-carbaguanine. 6-Carboxy-5,6,7,8-tetrahydropterin <=> 7-Carboxy-7-carbaguanine + Ammonia (R10002, EC 4.3.99.3). Catalysed by 7-carboxy-7-deazaguanine synthase: DEHRE_13750.
(7) 7-Carboxy-7-carbaguanine => 7-Cyano-7-carbaguanine. 2 ATP + Ammonia + 7-Carboxy-7-carbaguanine <=> 2 AMP + 2 Diphosphate + 7-Cyano-7-carbaguanine (R09978, EC 6.3.4.20). Catalysed by 7-cyano-7-deazaguanine synthase: DEHRE_13745.
(8) 7-Cyano-7-carbaguanine => 7-Aminomethyl-7-carbaguanine. 7-Aminomethyl-7-carbaguanine + 2 NADP+ <=> 7-Cyano-7-carbaguanine + 2 NADPH + 2 H+ (R07605, EC 1.7.1.13). Catalysed by 7-cyano-7-deazaguanine reductase: DEHRE_00790.

Tetrahydrofolate biosynthesis, GTP => THF (module M00126, partly present):
(1) GTP => Formamidopyrimidine nucleoside triphosphate. Reaction R00428 (DEHRE_08455), as in step 1 of module M00988.
(2) Formamidopyrimidine nucleoside triphosphate => 2,5-Diaminopyrimidine nucleoside triphosphate. Reaction R05046 (DEHRE_08455), as in step 2 of module M00988.
(3) 2,5-Diaminopyrimidine nucleoside triphosphate => 2,5-Diamino-6-(5'-triphosphoryl-3',4'-trihydroxy-2'-oxopentyl)-amino-4-oxopyrimidine. Reaction R05048 (DEHRE_08455), as in step 3 of module M00988.
(4) 2,5-Diamino-6-(5'-triphosphoryl-3',4'-trihydroxy-2'-oxopentyl)-amino-4-oxopyrimidine => 7,8-Dihydroneopterin 3'-triphosphate. Reaction R04639 (DEHRE_08455), as in step 4 of module M00988.
(5) 7,8-Dihydroneopterin 3'-triphosphate => Dihydroneopterin phosphate. Reaction R04638. No gene is listed for this step.
(6) Dihydroneopterin phosphate => 7,8-Dihydroneopterin. Reaction R04621. No gene is listed for this step.
(7) 7,8-Dihydroneopterin => 6-(Hydroxymethyl)-7,8-dihydropterin. 7,8-Dihydroneopterin <=> Glycolaldehyde + 6-(Hydroxymethyl)-7,8-dihydropterin (R03504, EC 4.1.2.25). Catalysed by 7,8-dihydroneopterin aldolase/epimerase/oxygenase: DEHRE_01070.
(8) 6-(Hydroxymethyl)-7,8-dihydropterin => 6-Hydroxymethyl-7,8-dihydropterin diphosphate. ATP + 6-(Hydroxymethyl)-7,8-dihydropterin <=> AMP + 6-Hydroxymethyl-7,8-dihydropterin diphosphate (R03503, EC 2.7.6.3). Catalysed by 2-amino-4-hydroxy-6-hydroxymethyldihydropteridine diphosphokinase: DEHRE_01075.
(9) From the product of step 7: 6-(Hydroxymethyl)-7,8-dihydropterin => Dihydropteroate. 6-(Hydroxymethyl)-7,8-dihydropterin + 4-Aminobenzoate <=> Dihydropteroate + H2O (R03066, EC 2.5.1.15). Catalysed by dihydropteroate synthase: DEHRE_01065.
(10) From the product of step 8: 6-Hydroxymethyl-7,8-dihydropterin diphosphate => Dihydropteroate. 6-Hydroxymethyl-7,8-dihydropterin diphosphate + 4-Aminobenzoate <=> Diphosphate + Dihydropteroate (R03067, EC 2.5.1.15). Catalysed by dihydropteroate synthase: DEHRE_01065.
(11) Dihydropteroate => Dihydrofolate. ATP + Dihydropteroate + L-Glutamate <=> ADP + Orthophosphate + Dihydrofolate (R02237, EC 6.3.2.12, 6.3.2.17). Catalysed by dihydrofolate synthase / folylpolyglutamate synthase: DEHRE_12775.
(12) Dihydrofolate <=> Tetrahydrofolate. Tetrahydrofolate + NAD+ <=> Dihydrofolate + NADH + H+ (R00936, EC 1.5.1.3). Catalysed by dihydrofolate reductase: DEHRE_02405. Alternatively: Tetrahydrofolate + NADP+ <=> Dihydrofolate + NADPH + H+ (R00939, EC 1.5.1.3). Catalysed by dihydrofolate reductase: DEHRE_02405.

Further reactions:
- GTP => 2,5-Diamino-6-(5-phospho-D-ribosylamino)pyrimidin-4(3H)-one. GTP + 4 H2O <=> Formate + 2,5-Diamino-6-(5-phospho-D-ribosylamino)pyrimidin-4(3H)-one + 2 Orthophosphate (R00425, EC 3.5.4.25). Catalysed by 3,4-dihydroxy 2-butanone 4-phosphate synthase / GTP cyclohydrolase II: DEHRE_07160.
- 7,8-Dihydroneopterin 3'-triphosphate => 6-Pyruvoyltetrahydropterin. 7,8-Dihydroneopterin 3'-triphosphate <=> 6-Pyruvoyltetrahydropterin + Triphosphate (R04286, EC 4.2.3.12). Catalysed by 6-pyruvoyltetrahydropterin/6-carboxytetrahydropterin synthase: DEHRE_13755.
- GTP => (8S)-3',8-Cyclo-7,8-dihydroguanosine 5'-triphosphate. GTP + S-Adenosyl-L-methionine + Reduced acceptor <=> (8S)-3',8-Cyclo-7,8-dihydroguanosine 5'-triphosphate + 5'-Deoxyadenosine + L-Methionine + Acceptor (R09394, EC 4.1.99.22). Catalysed by GTP 3',8-cyclase: DEHRE_11995.
- 7,8-Dihydroneopterin => 7,8-Dihydroxanthopterin. 7,8-Dihydroneopterin + Oxygen <=> 7,8-Dihydroxanthopterin + Formate + Glycolaldehyde (R11037, EC 1.13.11.81). Catalysed by 7,8-dihydroneopterin aldolase/epimerase/oxygenase: DEHRE_01070.
- 7,8-Dihydroneopterin <=> 7,8-Dihydromonapterin (R11073, EC 5.1.99.8). Catalysed by 7,8-dihydroneopterin aldolase/epimerase/oxygenase: DEHRE_01070.
- Dihydrofolate <=> Folate. Dihydrofolate + NAD+ <=> Folate + NADH + H+ (R02235, EC 1.5.1.3). Catalysed by dihydrofolate reductase: DEHRE_02405.
- Folate => Tetrahydrofolate. Tetrahydrofolate + 2 NAD+ <=> Folate + 2 NADH + 2 H+ (R00937, EC 1.5.1.3). Catalysed by dihydrofolate reductase: DEHRE_02405.
- Tetrahydrofolate <=> THF-L-glutamate. ATP + Tetrahydrofolate + L-Glutamate <=> ADP + Orthophosphate + THF-L-glutamate (R00942, EC 6.3.2.17). Catalysed by dihydrofolate synthase / folylpolyglutamate synthase: DEHRE_12775.
- Folate => Tetrahydrofolate. Tetrahydrofolate + 2 NADP+ <=> Folate + 2 NADPH + 2 H+ (R00940, EC 1.5.1.3). Catalysed by dihydrofolate reductase: DEHRE_02405.
- Dihydrofolate <=> Folate. Dihydrofolate + NADP+ <=> Folate + NADPH + H+ (R02236, EC 1.5.1.3). Catalysed by dihydrofolate reductase: DEHRE_02405.
- 7,8-Dihydrobiopterin => Tetrahydrobiopterin. Tetrahydrobiopterin + NADP+ <=> 7,8-Dihydrobiopterin + NADPH + H+ (R11765, EC 1.5.1.3). Catalysed by dihydrofolate reductase: DEHRE_02405.
- Chorismate => 4-Amino-4-deoxychorismate. Chorismate + L-Glutamine <=> 4-Amino-4-deoxychorismate + L-Glutamate (R01716, EC 2.6.1.85). Catalysed by para-aminobenzoate synthetase: DEHRE_04555.
- 4-Amino-4-deoxychorismate => 4-Aminobenzoate. 4-Amino-4-deoxychorismate <=> 4-Aminobenzoate + Pyruvate (R05553, EC 4.1.3.38). Catalysed by 4-amino-4-deoxychorismate lyase: DEHRE_04560.
- THF-polyglutamate <=> THF-polyglutamate. ATP + THF-polyglutamate(n) + L-Glutamate <=> ADP + Orthophosphate + THF-polyglutamate(n+1) (R04241, EC 6.3.2.17). Catalysed by dihydrofolate synthase / folylpolyglutamate synthase: DEHRE_12775.

Other genes on the map:
- DEHRE_11990: molybdenum cofactor biosynthesis protein

Modules complete in this genome:
- PreQ1 biosynthesis, GTP => 7-Aminomethyl-7-deazaguanine (M00988)
